Organism: Enterococcus canintestini. Proteins placed by automatic annotation (unreviewed entries).

Member: UTP--glucose-1-phosphate uridylyltransferase (EC 2.7.7.9). Genes: AKL21_11285 (A0A1L8RAD1)
  alpha-D-glucose 1-phosphate + UTP + H(+) = UDP-alpha-D-glucose + diphosphate [RHEA:19889]

Pathway: nucleotide-sugar metabolism (carbohydrate metabolism) in Enterococcus canintestini.
